FAD biosynthesis in Deferribacter autotrophicus

Class: Cofactor biosynthesis. Proteins placed by automatic annotation (unreviewed entries).

Sub-pathway: FAD from FMN
Step 1 of 1: FAD synthase (EC 2.7.7.2); riboflavin kinase (EC 2.7.1.26). Genes: FHQ18_05685 (A0A5A8F3V6)
  FMN + ATP + H(+) = FAD + diphosphate [RHEA:17237]
  riboflavin + ATP = FMN + ADP + H(+) [RHEA:14357]
